Protein lipoylation via endogenous pathway in Asanoa hainanensis

Class: Protein modification. Proteins placed by automatic annotation (unreviewed entries).

Sub-pathway: protein N(6)-(lipoyl)lysine from octanoyl-[acyl-carrier-protein]
Step 1 of 2: lipoyl(octanoyl) transferase (EC 2.3.1.181). Genes: SAMN05421812_10611 (A0A239MN63), lipB (SAMN05421812_10865, A0A239NA83)
  octanoyl-[ACP] + L-lysyl-[protein] = N(6)-octanoyl-L-lysyl-[protein] + holo-[ACP] + H(+) [RHEA:17665]
Step 2 of 2: lipoyl synthase (EC 2.8.1.8). Genes: lipA (SAMN05421812_10863, A0A239NBK7)
  [[Fe-S] cluster scaffold protein carrying a second [4Fe-4S](2+) cluster] + N(6)-octanoyl-L-lysyl-[protein] + 2 oxidized [2Fe-2S]-[ferredoxin] + 2 S-adenosyl-L-methionine + 4 H(+) = [[Fe-S] cluster scaffold protein] + N(6)-[(R)-dihydrolipoyl]-L-lysyl-[protein] + 4 Fe(3+) + 2 hydrogen sulfide + 2 5'-deoxyadenosine + 2 L-methionine + 2 reduced [2Fe-2S]-[ferredoxin] [RHEA:16585]
